Organism: Streptomyces mangrovisoli. Proteins placed by automatic annotation (unreviewed entries).

Sub-pathway: 2-hydroxy-3-oxobutyl phosphate from D-ribulose 5-phosphate
Step 1 of 1: 3,4-dihydroxy-2-butanone-4-phosphate synthase (EC 4.1.99.12); GTP cyclohydrolase II (EC 3.5.4.25). Genes: ribBA (WN71_022950, A0A1J4NWV3)
  D-ribulose 5-phosphate = (2S)-2-hydroxy-3-oxobutyl phosphate + formate + H(+) [RHEA:18457]
  GTP + 4 H2O = 2,5-diamino-6-hydroxy-4-(5-phosphoribosylamino)-pyrimidine + formate + 2 phosphate + 3 H(+) [RHEA:23704]

Sub-pathway: 5-amino-6-(D-ribitylamino)uracil from GTP
Step 1 of 4: GTP cyclohydrolase II (EC 3.5.4.25). Genes: ribA (WN71_027120, A0A1J4NR32), ribA (WN71_015195, A0A1J4P002)
  GTP + 4 H2O = 2,5-diamino-6-hydroxy-4-(5-phosphoribosylamino)-pyrimidine + formate + 2 phosphate + 3 H(+) [RHEA:23704]
Step 2 of 4: diaminohydroxyphosphoribosylaminopyrimidine deaminase (EC 3.5.4.26); 5-amino-6-(5-phosphoribosylamino)uracil reductase (EC 1.1.1.193). Genes: WN71_015185 (A0A1J4NYC7)
  2,5-diamino-6-hydroxy-4-(5-phosphoribosylamino)-pyrimidine + H2O + H(+) = 5-amino-6-(5-phospho-D-ribosylamino)uracil + NH4(+) [RHEA:21868]
  5-amino-6-(5-phospho-D-ribitylamino)uracil + NADP(+) = 5-amino-6-(5-phospho-D-ribosylamino)uracil + NADPH + H(+) [RHEA:17845]

Sub-pathway: riboflavin from 2-hydroxy-3-oxobutyl phosphate and 5-amino-6-(D-ribitylamino)uracil
Step 1 of 2: 6,7-dimethyl-8-ribityllumazine synthase (EC 2.5.1.78). Genes: ribH (WN71_022945, A0A1J4NT38)
  (2S)-2-hydroxy-3-oxobutyl phosphate + 5-amino-6-(D-ribitylamino)uracil = 6,7-dimethyl-8-(1-D-ribityl)lumazine + phosphate + 2 H2O + H(+) [RHEA:26152]

Pathway: riboflavin biosynthesis (cofactor biosynthesis) in Streptomyces mangrovisoli.
